Organism: Flagellimonas olearia. Proteins placed by automatic annotation (unreviewed entries).

Sub-pathway: (S)-dihydroorotate from bicarbonate
Step 1 of 3: carbamoyl-phosphate synthase (glutamine-hydrolyzing) (EC 6.3.5.5); glutaminase (EC 3.5.1.2). Genes: carA (DN53_07290, A0A444VP03)
  hydrogencarbonate + L-glutamine + 2 ATP + H2O = carbamoyl phosphate + L-glutamate + 2 ADP + phosphate + 2 H(+) [RHEA:18633]
  L-glutamine + H2O = L-glutamate + NH4(+) [RHEA:15889]
Step 2 of 3: aspartate carbamoyltransferase (EC 2.1.3.2). Genes: pyrB (DN53_12080, A0A444VLI5)
  carbamoyl phosphate + L-aspartate = N-carbamoyl-L-aspartate + phosphate + H(+) [RHEA:20013]

Sub-pathway: orotate from (S)-dihydroorotate (quinone route)
Step 1 of 1: dihydroorotate dehydrogenase (quinone) (EC 1.3.5.2). Genes: pyrD (DN53_03455, A0A444VR62)
  (S)-dihydroorotate + a quinone = orotate + a quinol [RHEA:30187]

Sub-pathway: UMP from orotate
Step 1 of 2: orotate phosphoribosyltransferase (EC 2.4.2.10). Genes: pyrE (DN53_06185, A0A444VHK1)
  orotidine 5'-phosphate + diphosphate = orotate + 5-phospho-alpha-D-ribose 1-diphosphate [RHEA:10380]
Step 2 of 2: orotidine-5'-phosphate decarboxylase (EC 4.1.1.23). Genes: DN53_03835 (A0A444VRC3)
  orotidine 5'-phosphate + H(+) = UMP + CO2 [RHEA:11596]

Pathway: UMP biosynthesis via de novo pathway (pyrimidine metabolism) in Flagellimonas olearia.
